Organism: Arabidopsis thaliana
Source: MapMan bin assignment (PLAZA 5.0)

Genes assigned to this bin (24):
- DVL21 (DVL family protein)
- ROT4 (DVL family protein)
- RTFL1 (ROTUNDIFOLIA like 1)
- RTFL10 (ROTUNDIFOLIA like 10)
- RTFL11 (ROTUNDIFOLIA like 11)
- RTFL12 (ROTUNDIFOLIA like 12)
- RTFL13 (ROTUNDIFOLIA like 13)
- RTFL14 (ROTUNDIFOLIA like 14)
- RTFL15 (ROTUNDIFOLIA like 15)
- RTFL16 (ROTUNDIFOLIA like 16)
- RTFL17 (ROTUNDIFOLIA like 17)
- RTFL18 (ROTUNDIFOLIA like 18)
- RTFL19 (ROTUNDIFOLIA like 19)
- RTFL2 (ROTUNDIFOLIA like 2)
- RTFL20 (ROTUNDIFOLIA like 20)
- RTFL21 (ROTUNDIFOLIA like 21)
- RTFL22 (ROTUNDIFOLIA like 22)
- RTFL3 (ROTUNDIFOLIA like 3)
- RTFL4 (ROTUNDIFOLIA like 4)
- RTFL5 (ROTUNDIFOLIA like 5)
- RTFL6 (ROTUNDIFOLIA like 6)
- RTFL7 (ROTUNDIFOLIA like 7)
- RTFL8 (ROTUNDIFOLIA like 8)
- RTFL9 (ROTUNDIFOLIA like 9)

MapMan bin: Phytohormone action > signalling peptides > NCRP (non-cysteine-rich-peptide) category > DVL/ROT-peptide activity > DVL/RTFL-precursor polypeptide
Identifier: 11.10.1.6.1
Parent bin: Phytohormone action > signalling peptides > NCRP (non-cysteine-rich-peptide) category > DVL/ROT-peptide activity
